A KEGG organism pathway
Organism: Agrobacterium fabrum (Prokaryotes > Bacteria > Alphaproteobacteria > Agrobacterium)
Projected from a reference pathway through KEGG orthologs, so not all of it need apply to this organism.

## Genes
* ialA (Atu2772): Invasion protein [K08311; EC 3.6.1.-]
* rne (Atu1339): ribonuclease E [K08300; EC 3.1.26.12]
* eno (Atu1426): enolase [K01689; EC 4.2.1.11]
* pnpA (Atu0082): polyribonucleotide nucleotidyltransferase [K00962; EC 2.7.7.8]
* Atu2333: ATP-dependent RNA helicase [K11927; EC 5.6.2.7]
* rnr (Atu1303): exoribonuclease [K12573; EC 3.1.13.1]
* deaD (Atu4171): cold-shock dead-box protein [K05592; EC 5.6.2.7]
* recQ (Atu0061): ATP-dependent DNA helicase [K03654; EC 5.6.2.4]
* rho (Atu2833): transcription termination factor Rho [K03628]
* Atu1285: metal dependent hydrolase [K12574; EC 3.1.-.-]
* dnaK (Atu0122): DNAK Protein [K04043]
* groEL (Atu0682): GroEL chaperonin [K04077; EC 5.6.1.7]
* hfq (Atu1450): putative RNA-binding protein Hfq [K03666]
* ppk (Atu1144): polyphosphate kinase [K00937; EC 2.7.4.1]
* Atu0418: conserved hypothetical protein [K22468; EC 2.7.4.34]
* papS (Atu2250): poly(A) polymerase [K00970; EC 2.7.7.19]

The pathway described above: RNA degradation - Agrobacterium fabrum
KEGG pathway atu03018
Class: Genetic Information Processing > Folding, sorting and degradation
